Pathway: Various types of N-glycan biosynthesis - Aspergillus fischeri
KEGG pathway nfi00513
Organism: Aspergillus fischeri (Eukaryotes > Fungi > Ascomycetes > Eurotiomycetes)
Derived from the reference map by orthology, which does not show that the pathway is active here.
Class: Metabolism > Glycan biosynthesis and metabolism

## N-glycan biosynthesis, high-mannose type (module M00074, partly present)
(1) (Glc)2 (GlcNAc)2 (Man)9 (Asn)1 => (Glc)1 (GlcNAc)2 (Man)9 (Asn)1. H2O + G00171 <=> D-Glucose + G00010 (R05980, EC 3.2.1.207). Catalysed by mannosyl-oligosaccharide alpha-1,3-glucosidase: NFIA_038610.
(2) (Glc)1 (GlcNAc)2 (Man)9 (Asn)1 => (GlcNAc)2 (Man)9 (Asn)1. H2O + G00010 <=> D-Glucose + G00011 (R05981, EC 3.2.1.207). Catalysed by mannosyl-oligosaccharide alpha-1,3-glucosidase: NFIA_038610.
(3) (GlcNAc)2 (Man)9 (Asn)1 => (GlcNAc)2 (Man)8 (Asn)1. H2O + G00011 <=> D-Mannose + G10694 (R06722, EC 3.2.1.209). Catalysed by endoplasmic reticulum Man9GlcNAc2 1,2-alpha-mannosidase: NFIA_052440.
(4) (GlcNAc)2 (Man)8 (Asn)1 => (GlcNAc)2 (Man)5 (Asn)1. G10694 + 3 H2O <=> G00012 + 3 D-Mannose (R12479, EC 3.2.1.113). Catalysed by mannosyl-oligosaccharide alpha-1,2-mannosidase: NFIA_005830, NFIA_010860, NFIA_058320, NFIA_105980.
(5) (GlcNAc)2 (Man)5 (Asn)1 => (GlcNAc)2 (Man)9 (Asn)1. GDP-D-mannose + G10694 <=> GDP + G01813 (R08599, EC 2.4.1.232). Catalysed by alpha 1,6-mannosyltransferase: NFIA_078700.

## Further reactions
* (Glc)3 (GlcNAc)2 (Man)9 (PP-Dol)1 + Protein asparagine => Dolichyl diphosphate + (Glc)3 (GlcNAc)2 (Man)9 (Asn)1. Protein asparagine + G00008 <=> Dolichyl diphosphate + G00009 (R05976, EC 2.4.99.18). Catalysed by dolichyl-diphosphooligosaccharide---protein glycosyltransferase subunit 4: NFIA_056940; dolichyl-diphosphooligosaccharide---protein glycosyltransferase: NFIA_097170; dolichyl-diphosphooligosaccharide---protein glycosyltransferase subunit 1 (ribophorin I): NFIA_082510; dolichyl-diphosphooligosaccharide---protein glycosyltransferase subunit 2 (ribophorin II): NFIA_107510; dolichyl-diphosphooligosaccharide---protein glycosyltransferase subunit DAD1/OST2: NFIA_020860; dolichyl-diphosphooligosaccharide---protein glycosyltransferase subunit 3/6: NFIA_083070; dolichyl-diphosphooligosaccharide---protein glycosyltransferase subunit DDOST/WBP1: NFIA_078330.
* UDP-N-acetyl-D-glucosamine + N-Acetyl-D-glucosaminyldiphosphodolichol <=> UDP + N,N'-Chitobiosyldiphosphodolichol (R05970, EC 2.4.1.141). Catalysed by beta-1,4-N-acetylglucosaminyltransferase: NFIA_102950; beta-1,4-N-acetylglucosaminyltransferase: NFIA_052590.
* GDP-D-mannose + N,N'-Chitobiosyldiphosphodolichol <=> GDP + G00003 (R05972, EC 2.4.1.142). Catalysed by beta-1,4-mannosyltransferase: NFIA_060060.
* GDP-D-mannose + G00003 <=> GDP + G00004 (R05973, EC 2.4.1.132). Catalysed by alpha-1,3/alpha-1,6-mannosyltransferase: NFIA_073820.
* G00005 + GDP-D-mannose <=> G10526 + GDP (R06127, EC 2.4.1.131). Catalysed by alpha-1,2-mannosyltransferase: NFIA_017800.
* G10526 + GDP-D-mannose <=> G00006 + GDP (R06128, EC 2.4.1.131). Catalysed by alpha-1,2-mannosyltransferase: NFIA_017800.
* GDP-D-mannose + G00004 <=> GDP + G00005 (R06238, EC 2.4.1.257). Catalysed by alpha-1,3/alpha-1,6-mannosyltransferase: NFIA_073820.
* Dolichyl phosphate D-mannose + G00006 <=> Dolichyl phosphate + G10595 (R06258, EC 2.4.1.258). Catalysed by alpha-1,3-mannosyltransferase: NFIA_075290.
* Dolichyl phosphate D-mannose + G10596 <=> Dolichyl phosphate + G10597 (R06260, EC 2.4.1.260). Catalysed by alpha-1,6-mannosyltransferase: NFIA_103440.
* Dolichyl phosphate D-mannose + G10597 <=> Dolichyl phosphate + G00007 (R06261, EC 2.4.1.261). Catalysed by alpha-1,2-mannosyltransferase: NFIA_011600.

## Interactions and regulation (reference wiring, genes placed by orthology)
* Key: -> activation, -| inhibition, => induced expression, =| repressed expression, --- binding, -+- dissociation, ..> indirect effect, -/- lost interaction, ... state change.
* NFIA_052440 [MAN1B] is linked to NFIA_005830 [MAN1A_C] group (NFIA_005830 [MAN1A_C], NFIA_010860 [MAN1A_C], NFIA_058320 [MAN1A_C], NFIA_105980 [MAN1A_C]) (relation type not given)

## Other genes on the map
* NFIA_033750: alpha-1,6 mannosyltransferase subunit (Mnn9), putative [K05529; EC 2.4.1.232]
* NFIA_090150: alpha-1,6-mannosyltransferase subunit, putative [K05531; EC 2.4.1.-]
* NFIA_105340: alpha-1,6-mannosyltransferase subunit, putative [K05532; EC 2.4.1.-]
* NFIA_091170: aminonitrophenyl propanediol resistance protein [K05533; EC 2.4.1.-]
* NFIA_050990: alpha-1,2-mannosyltransferase (Mnn2), putative [K05535; EC 2.4.1.-]
* NFIA_073940: alpha-1,2-mannosyltransferase, putative [K05535; EC 2.4.1.-]
* NFIA_032880: beta-N-hexosaminidase, putative [K12373; EC 3.2.1.52]
* NFIA_097830: beta-N-acetylhexosaminidase NagA, putative [K12373; EC 3.2.1.52]

## Compounds on the reference map, across all species
(GlcNAc)2 (Man)9 (Asn)1; (GlcNAc)2 (Man)5 (Asn)1; (GlcNAc)3 (Man)5 (Asn)1; (GlcNAc)3 (Man)3 (Asn)1; (GlcNAc)4 (Man)3 (Asn)1; Core fucose; (Gal)2 (GlcNAc)4 (LFuc)1 (Man)3 (Asn)1; (GlcNAc)4 (Man)3 (Xyl)1 (Asn)1; (GlcNAc)2 (Man)9 (Asn)1; (GlcNAc)3 (LFuc)2 (Man)3; (GlcNAc)2 (LFuc)1 (Man)3 (Xyl)1 (Asn)1; (GlcNAc)2 (Man)8 (Asn)1; (Gal)2 (GlcNAc)4 (LFuc)1 (Man)3 (Neu5Ac)2 (Asn)1; (GlcNAc)3 (LFuc)1 (Man)3 (Asn)1; (GlcNAc)2 (Man)10 (Asn)1; (GlcNAc)2 (LFuc)2 (Man)3 (Asn)1; (GalNAc)2 (GlcNAc)4 (LFuc)1 (Man)3 (Asn)1; (GlcNAc)2 (Man)13 (Asn)1; (GalNAc)2 (GlcNAc)4 (LFuc)1 (Man)3 (S)2 (Asn)1; (Gal)2 (GlcNAc)4 (LFuc)3 (Man)3 (Xyl)1 (Asn)1; (GlcNAc)2 (Man)15 (Asn)1; (GlcNAc)2 (Man)15 (Asn)1; (GlcNAc)2 (Man)19 (Asn)1; (GlcNAc)2 (Man)23 (Asn)1; (GlcNAc)2 (Man)24 (P)1 (Asn)1; (GlcNAc)2 (Man)31 (P)1 (Asn)1; (Gal)2 (GlcNAc)4 (LFuc)1 (Man)3 (Xyl)1 (Asn)1; (GlcNAc)4 (LFuc)1 (Man)3 (Xyl)1 (Asn)1; (Gal)1 (GlcNAc)3 (LFuc)1 (Man)3 (Asn)1; (Gal)1 (GlcNAc)2 (LFuc)1 (Man)3 (Asn)1; (Gal)1 (GlcNAc)2 (LFuc)2 (Man)3 (Asn)1

## Modules complete in this genome
* N-glycosylation by oligosaccharyltransferase (M00072)

## Related pathways
* N-Glycan biosynthesis
